A KEGG organism pathway
Organism: Methylomonas rapida (Prokaryotes > Bacteria > other Gammaproteobacteria > Methylomonas)
The steps and any description are KEGG's general ones. This genome's genes are matched to them by orthology.
Only part of this genome's gene assignments is listed here.

## Reactions
  L-Tyrosine => L-Tyrosyl-tRNA(Tyr). ATP + L-Tyrosine + tRNA(Tyr) <=> AMP + Diphosphate + L-Tyrosyl-tRNA(Tyr) (R02918, EC 6.1.1.1). Catalysed by tyrosyl-tRNA synthetase: tyrS (NM686_018015).
  L-Alanine => L-Alanyl-tRNA. ATP + L-Alanine + tRNA(Ala) <=> AMP + Diphosphate + L-Alanyl-tRNA (R03038, EC 6.1.1.7). Catalysed by alanyl-tRNA synthetase: alaS (NM686_003610).
  L-Arginine => L-Arginyl-tRNA(Arg). ATP + L-Arginine + tRNA(Arg) <=> AMP + Diphosphate + L-Arginyl-tRNA(Arg) (R03646, EC 6.1.1.19). Catalysed by arginyl-tRNA synthetase: argS (NM686_000475).
  L-Asparaginyl-tRNA(Asn) => L-Aspartyl-tRNA(Asn). L-Asparaginyl-tRNA(Asn) + L-Glutamate + Orthophosphate + ADP <=> L-Aspartyl-tRNA(Asn) + L-Glutamine + ATP + H2O (R04212, EC 6.3.5.6). Catalysed by aspartyl-tRNA(Asn)/glutamyl-tRNA(Gln) amidotransferase subunit A: gatA (NM686_016745); aspartyl-tRNA(Asn)/glutamyl-tRNA(Gln) amidotransferase subunit B: gatB (NM686_016735); aspartyl-tRNA(Asn)/glutamyl-tRNA(Gln) amidotransferase subunit C: gatC (NM686_016750).
  L-Cysteine => L-Cysteinyl-tRNA(Cys). ATP + L-Cysteine + tRNA(Cys) <=> AMP + Diphosphate + L-Cysteinyl-tRNA(Cys) (R03650, EC 6.1.1.16). Catalysed by cysteinyl-tRNA synthetase: cysS (NM686_002705).
  L-Glutamine => Glutaminyl-tRNA. ATP + L-Glutamine + tRNA(Gln) <=> AMP + Diphosphate + Glutaminyl-tRNA (R03652, EC 6.1.1.18). Catalysed by glutaminyl-tRNA synthetase: NM686_015335.
  Glutaminyl-tRNA => L-Glutamyl-tRNA(Gln). Glutaminyl-tRNA + L-Glutamate + Orthophosphate + ADP <=> L-Glutamyl-tRNA(Gln) + L-Glutamine + ATP + H2O (R03905, EC 6.3.5.7). Catalysed by aspartyl-tRNA(Asn)/glutamyl-tRNA(Gln) amidotransferase subunit A: gatA; aspartyl-tRNA(Asn)/glutamyl-tRNA(Gln) amidotransferase subunit B: gatB; aspartyl-tRNA(Asn)/glutamyl-tRNA(Gln) amidotransferase subunit C: gatC.
  Glycine => Glycyl-tRNA(Gly). ATP + Glycine + tRNA(Gly) <=> AMP + Diphosphate + Glycyl-tRNA(Gly) (R03654, EC 6.1.1.14). Catalysed by glycyl-tRNA synthetase alpha chain: glyQ (NM686_000325); glycyl-tRNA synthetase beta chain: glyS (NM686_000330).
  L-Histidine => L-Histidyl-tRNA(His). ATP + L-Histidine + tRNA(His) <=> AMP + Diphosphate + L-Histidyl-tRNA(His) (R03655, EC 6.1.1.21). Catalysed by histidyl-tRNA synthetase: hisS (NM686_002735).
  L-Isoleucine => L-Isoleucyl-tRNA(Ile). ATP + L-Isoleucine + tRNA(Ile) <=> AMP + Diphosphate + L-Isoleucyl-tRNA(Ile) (R03656, EC 6.1.1.5). Catalysed by isoleucyl-tRNA synthetase: ileS (NM686_020890).
  L-Leucine => L-Leucyl-tRNA. ATP + L-Leucine + tRNA(Leu) <=> AMP + Diphosphate + L-Leucyl-tRNA (R03657, EC 6.1.1.4). Catalysed by leucyl-tRNA synthetase: leuS (NM686_009430).
  L-Lysine => L-Lysyl-tRNA. ATP + L-Lysine + tRNA(Lys) <=> AMP + Diphosphate + L-Lysyl-tRNA (R03658, EC 6.1.1.6). Catalysed by lysyl-tRNA synthetase, class II: lysS (NM686_015445).
  L-Methionine => L-Methionyl-tRNA. ATP + L-Methionine + tRNA(Met) <=> AMP + Diphosphate + L-Methionyl-tRNA (R03659, EC 6.1.1.10). Catalysed by methionyl-tRNA synthetase: metG (NM686_017470).
  L-Methionyl-tRNA + 10-Formyltetrahydrofolate <=> Tetrahydrofolate + N-Formylmethionyl-tRNA (R03940, EC 2.1.2.9). Catalysed by methionyl-tRNA formyltransferase: fmt (NM686_017035).
  L-Phenylalanine => L-Phenylalanyl-tRNA(Phe). ATP + L-Phenylalanine + tRNA(Phe) <=> AMP + Diphosphate + L-Phenylalanyl-tRNA(Phe) (R03660, EC 6.1.1.20). Catalysed by phenylalanyl-tRNA synthetase alpha chain: pheS (NM686_013390); phenylalanyl-tRNA synthetase beta chain: pheT (NM686_013385).
  L-Proline => L-Prolyl-tRNA(Pro). ATP + L-Proline + tRNA(Pro) <=> AMP + Diphosphate + L-Prolyl-tRNA(Pro) (R03661, EC 6.1.1.15). Catalysed by prolyl-tRNA synthetase: NM686_003290.
  L-Serine => L-Seryl-tRNA(Ser). ATP + L-Serine + tRNA(Ser) <=> AMP + Diphosphate + L-Seryl-tRNA(Ser) (R03662, EC 6.1.1.11). Catalysed by seryl-tRNA synthetase: serS (NM686_013690).
  L-Threonine => L-Threonyl-tRNA(Thr). ATP + L-Threonine + tRNA(Thr) <=> AMP + Diphosphate + L-Threonyl-tRNA(Thr) (R03663, EC 6.1.1.3). Catalysed by threonyl-tRNA synthetase: thrS (NM686_013410).
  L-Aspartate => L-Aspartyl-tRNA(Asp). tRNA(Asp) + L-Aspartate + ATP <=> L-Aspartyl-tRNA(Asp) + Diphosphate + AMP (R05577, EC 6.1.1.12). Catalysed by aspartyl-tRNA synthetase: aspS (NM686_004595).
  L-Glutamate => L-Glutamyl-tRNA(Glu). tRNA(Glu) + L-Glutamate + ATP <=> L-Glutamyl-tRNA(Glu) + Diphosphate + AMP (R05578, EC 6.1.1.17). Catalysed by glutamyl-tRNA synthetase: gltX (NM686_003430).
  L-Serine => L-Seryl-tRNA(Sec). ATP + L-Serine + tRNA(Sec) <=> AMP + Diphosphate + L-Seryl-tRNA(Sec) (R08218, EC 6.1.1.11). Catalysed by seryl-tRNA synthetase: serS.

This pathway is Aminoacyl-tRNA biosynthesis - Methylomonas rapida.
KEGG pathway mrp00970
Class: Genetic Information Processing > Translation
